One subsystem of Path2Models BMID000000141759, a genome-scale metabolic model of Dictyostelium discoideum AX4: 1 reaction and 1 gene.
The model assigns no subsystems; reactions are grouped by the KEGG pathway of their KEGG reaction, so a group may be only a fragment of its pathway. Arrows are two-way because the pipeline did not curate directions.

- H(+) + malonyl-CoA(5-) + ADP + phosphate ⇌ acetyl-CoA(4-) + ATP + bicarbonate in the intracellular. Acetyl-CoA:carbon-dioxide ligase (ADP-forming) (EC 6.4.1.2), encoded by accA [DDB_G0288387].

Subsystem: Tetracycline biosynthesis